A KEGG organism pathway
Organism: Pseudomonas paraeruginosa PA7 (Prokaryotes > Bacteria > other Gammaproteobacteria > Pseudomonas)
Projected from a reference pathway through KEGG orthologs, so not all of it need apply to this organism.

[Genes]
* PSPA7_5971: 5,10-methenyltetrahydrofolate synthetase [K01934; EC 6.3.3.2]
* folA (PSPA7_0443): dihydrofolate reductase [K00287; EC 1.5.1.3]
* glyA2 (PSPA7_2807): serine hydroxymethyltransferase [K00600; EC 2.1.2.1]
* glyA3 (PSPA7_5243): serine hydroxymethyltransferase [K00600; EC 2.1.2.1]
* glyA1 (PSPA7_6203): serine hydroxymethyltransferase [K00600; EC 2.1.2.1]
* thyA (PSPA7_0436): thymidylate synthase [K00560; EC 2.1.1.45]
* metH (PSPA7_3449): methionine synthase [K00548; EC 2.1.1.13]

This pathway is Folate transport and metabolism - Pseudomonas paraeruginosa PA7.
KEGG pathway pap04981
Class: Organismal Systems > Digestive system
